Nucleotide metabolism > purines > ribonucleotide (RN) anabolism > N-succinyl 5-aminoimidazole-4-carboxamide RN synthase
Lolium perenne, MapMan bin assignment (PLAZA 5.0)

Identifier: 6.1.1.7
Parent bin: Nucleotide metabolism > purines > ribonucleotide (RN) anabolism

Genes assigned to this bin (1):
- V3.Lp_chr5_0G14652
